Pathway: Ribosome biogenesis in eukaryotes - Zootermopsis nevadensis (dampwood termite)
KEGG pathway zne03008
Organism: Zootermopsis nevadensis (dampwood termite) (Eukaryotes > Animals > Insects > other Insecta)
The steps and any description are KEGG's general ones. This genome's genes are matched to them by orthology.
Class: Genetic Information Processing > Translation

[Genes]
* CkIIbeta (110831175): casein kinase II subunit beta isoform X1 [K03115]
* CkIIalpha (110827390): casein kinase II subunit alpha isoform X1 [K03097; EC 2.7.11.1]
* Mat89Ba (110836630): nucleolar protein 6 isoform X1 [K14544]
* 110838664: ribosomal RNA-processing protein 7 homolog A isoform X1 [K14545]
* 110835527: WD repeat-containing protein 43 [K14546]
* l(3)72Dn (110829122): U3 small nucleolar RNA-associated protein 4 homolog [K14548]
* 110841370: U3 small nucleolar RNA-associated protein 15 homolog [K14549]
* l(2)k09022 (110833817): HEAT repeat-containing protein 1 [K14550]
* l(2)05287 (110827978): WD repeat-containing protein 75 [K14552]
* wcd (110837317): U3 small nucleolar RNA-associated protein 18 homolog [K14553]
* 110826978: WD repeat-containing protein 36 isoform X1 [K14554]
* 110838261: transducin beta-like protein 3 isoform X1 [K14555]
* 110830380: WD repeat-containing protein 3 [K14556]
* 110829885: U3 small nucleolar RNA-associated protein 6 homolog [K14557]
* 110835224: periodic tryptophan protein 2 homolog isoform X1 [K14558]
* 110835140: U3 small nucleolar ribonucleoprotein protein MPP10 isoform X1 [K14559]
* 110838998: U3 small nucleolar ribonucleoprotein protein IMP3 [K14560]
* 110836746: U3 small nucleolar ribonucleoprotein protein IMP4 [K14561]
* Fib (110836079): rRNA 2'-O-methyltransferase fibrillarin [K14563; EC 2.1.1.-]
* Nop56 (110835284): nucleolar protein 56 [K14564]
* nop5 (110835866): nucleolar protein 58 [K14565]
* hoip (110837339): NHP2-like protein 1 homolog [K12845]
* Nop60B (110837804): H/ACA ribonucleoprotein complex subunit 4 [K11131; EC 5.4.99.-]
* NHP2 (110827630): H/ACA ribonucleoprotein complex subunit 2-like protein [K11129]
* Gar1 (110841548): probable H/ACA ribonucleoprotein complex subunit 1 [K11128]
* Bka (110832292): rRNA-processing protein FCF1 homolog isoform X1 [K14566]
* 110830151: U3 small nucleolar RNA-associated protein 14 homolog A [K14567]
* 110831721: ribosomal RNA small subunit methyltransferase NEP1 [K14568; EC 2.1.1.260]
* 110837298: ribosome biogenesis protein BMS1 homolog [K14569]
* l(1)G0020 (110837730): RNA cytidine acetyltransferase [K14521; EC 2.3.1.-]
* Rtc1 (110830441): RNA 3'-terminal phosphate cyclase-like protein [K11108]
* Pop1 (110837342): ribonucleases P/MRP protein subunit POP1 [K01164; EC 3.1.26.5]
* Pop4 (110826902): ribonuclease P protein subunit p29 [K03538; EC 3.1.26.5]
* Pop5 (110832797): ribonuclease P/MRP protein subunit POP5 [K03537; EC 3.1.26.5]
* Rpp25 (110836476): ribonuclease P protein subunit p25-like protein [K14525; EC 3.1.26.5]
* Rpp20 (110827250): ribonuclease P protein subunit p20 [K14527; EC 3.1.26.5]
* Rpp30 (110834149): ribonuclease P protein subunit p30 [K03539; EC 3.1.26.5]
* 110827115: ribonuclease P protein subunit p40-like [K14530; EC 3.1.26.5]
* 110833298: uncharacterized protein LOC110833298 isoform X1 [K14570; EC 3.1.-.-]
* Rexo5 (110828303): uncharacterized protein LOC110828303 [K14570; EC 3.1.-.-]
* 110839487: RNA exonuclease 1 homolog [K14570; EC 3.1.-.-]
* 110831830: oligoribonuclease, mitochondrial [K13288; EC 3.1.-.-]
* pcm (110830323): 5'-3' exoribonuclease 1 isoform X1 [K12618; EC 3.1.13.-]
* Rat1 (110828973): 5'-3' exoribonuclease 2 homolog isoform X1 [K12619; EC 3.1.13.-]
* Non1 (110836143): nucleolar GTP-binding protein 1 [K06943]
* Ns2 (110832094): nucleolar GTP-binding protein 2 [K14537]
* Ns1 (110839837): guanine nucleotide-binding protein-like 3 homolog [K14538]
* smid (110833440): nuclear valosin-containing protein-like isoform X1 [K14571]
* 110831388: midasin [K14572]
* 110831398: midasin-like [K14572]
* 110833568: RNA-binding protein 28 isoform X1 [K14573]
* 110827113: RNA-binding protein NOB1 [K11883]
* Ran (110833573): GTP-binding nuclear protein Ran [K07936]
* emb (110834350): exportin-1 [K14290]
* Nmd3 (110836195): 60S ribosomal export protein NMD3 [K07562]
* 110840975: nuclear RNA export factor 1-like [K14284]
* 110830030: nuclear RNA export factor 1-like isoform X1 [K14284]
* 110830540: nuclear RNA export factor 1-like [K14284]
* Nxt1 (110837944): NTF2-related export protein [K14285]
* eIF6 (110837787): eukaryotic translation initiation factor 6 [K03264]
* Sbds (110838516): ribosome maturation protein SBDS [K14574]
* 110840354: elongation factor-like GTPase 1 [K14536; EC 3.6.5.-]
* Ns3 (110830307): large subunit GTPase 1 homolog [K14539; EC 3.6.1.-]
* 110828636: spermatogenesis-associated protein 5 isoform X1 [K14575]
* Ak6 (110835107): adenylate kinase isoenzyme 6 [K18532; EC 2.7.4.3]
* RIOK1 (110828759): serine/threonine-protein kinase RIO1 [K07178; EC 2.7.11.1]
* RIOK2 (110830450): serine/threonine-protein kinase RIO2 [K07179; EC 2.7.11.1]
